Carbohydrate metabolism > oxidative pentose phosphate pathway > non-oxidative phase > ribose 5-phosphate isomerase
Vaccinium macrocarpon, MapMan bin assignment (PLAZA 5.0)

Identifier: 3.9.2.1
Parent bin: Carbohydrate metabolism > oxidative pentose phosphate pathway > non-oxidative phase

Genes assigned to this bin (2):
- vmacro01048
- vmacro18971
